Protein biosynthesis > ribosome biogenesis > large ribosomal subunit (LSU) > LSU proteome > component RPL23
Asparagus officinalis, MapMan bin assignment (PLAZA 5.0)

Identifier: 17.1.2.1.23
Parent bin: Protein biosynthesis > ribosome biogenesis > large ribosomal subunit (LSU) > LSU proteome

Genes assigned to this bin (4):
evm.TU.AsparagusV1_07.2020.V1.1 evm.TU.AsparagusV1_05.3374.V1.1 evm.TU.AsparagusV1_01.765.V1.1 evm.TU.AsparagusV1_01.85.V1.1
